IMP biosynthesis via salvage pathway in Natranaerovirga pectinivora

Class: Purine metabolism. Proteins placed by automatic annotation (unreviewed entries).

Sub-pathway: IMP from hypoxanthine
Step 1 of 1: hypoxanthine phosphoribosyltransferase (EC 2.4.2.8). Genes: EDC18_1095 (A0A4R3MGF4)
  GMP + diphosphate = guanine + 5-phospho-alpha-D-ribose 1-diphosphate [RHEA:25424]
  IMP + diphosphate = hypoxanthine + 5-phospho-alpha-D-ribose 1-diphosphate [RHEA:17973]
